D-ribose degradation in Pseudoduganella namucuonensis

Class: Carbohydrate metabolism. Proteins placed by automatic annotation (unreviewed entries).

Sub-pathway: D-ribose 5-phosphate from beta-D-ribopyranose
Step 2 of 2: ribokinase (EC 2.7.1.15). Genes: rbsK (SAMN05216552_1015103, A0A1I7K8R6)
  D-ribose + ATP = D-ribose 5-phosphate + ADP + H(+) [RHEA:13697]
